wighteone and luteone biosynthesis

Organism: Oryza sativa japonica Nipponbare
Source: RiceCyc 3.0 (computationally predicted pathway/genome database)

Identifier: PWY-4502
Pathway class: Isoflavonoid phytoalexins; Isoflavonoids
Linked pathways: 2'-hydroxygenistein -> kievitone biosynthesis
Expected taxonomic range: Fabaceae
Evidence: computational

Reactions in order:
1. genistein + dimethylallyl-PP => lupiwighteone + diphosphate (EC 2.5.1.1; RXN-7781)
   enzyme: dimethylallyltranstransferase, encoded by LOC_Os01g50760.1 (LOC_OS01G50760.1)
2. genistein + dimethylallyl-PP => isowighteone + diphosphate (EC 2.5.1.1; RXN-7780)
   enzyme: dimethylallyltranstransferase, encoded by LOC_Os01g50760.1 (LOC_OS01G50760.1)
3. genistein + NADPH + O2 => 2'-hydroxygenistein + NADP+ + H2O (EC 1.14.13.89; RXN-7141)
   no enzyme is linked to this step in the database
   follows step 1
4. 2'-hydroxygenistein + dimethylallyl-PP => phaseoluteone + diphosphate (EC 2.5.1.1; RXN-7779)
   enzyme: dimethylallyltranstransferase, encoded by LOC_Os01g50760.1 (LOC_OS01G50760.1)
5. 2'-hydroxygenistein + dimethylallyl-PP => luteone + diphosphate (EC 2.5.1.1; RXN-7142)
   enzyme: dimethylallyltranstransferase, encoded by LOC_Os01g50760.1 (LOC_OS01G50760.1)
   follows step 3
6. genistein + dimethylallyl-PP => wighteone + diphosphate (EC 2.5.1.1; RXN-7143)
   enzyme: dimethylallyltranstransferase, encoded by LOC_Os01g50760.1 (LOC_OS01G50760.1)
   follows step 1, 2

Genes (1): LOC_Os01g50760.1
